One subsystem of Path2Models BMID000000140873, a genome-scale metabolic model of Hamiltonella defensa subsp. Acyrthosiphon pisum (strain 5AT): 7 reactions and 6 genes.
The model assigns no subsystems; reactions are grouped by the KEGG pathway of their KEGG reaction, so a group may be only a fragment of its pathway. Arrows are two-way because the pipeline did not curate directions.

1. L-cysteine:[ThiI] sulfurtransferase, EC 2.8.1.7
   L-cysteine zwitterion + [Enzyme]-cysteine <-> L-alanine zwitterion + [Enzyme]-S-sulfanylcysteine  (intracellular)
   Genes: sufS or HDEF_RS02640
   KEGG R07460

2. 1-Deoxy-D-xylulose-5-phosphate pyruvate-lyase (carboxylating), EC 2.2.1.7
   H(+) + pyruvate + D-glyceraldehyde 3-phosphate <-> CO(2) + 1-deoxy-D-xylulose 5-phosphate(2-)  (intracellular)
   Genes: dxs or MetaCyc_GJAB_1627_MONOMER
   KEGG R05636

3. 2-methyl-4-amino-5-hydroxymethylpyrimidine-diphosphate:4-methyl-5-(2-phosphoethyl)-thiazole 2-methyl-4-aminopyridine-5-methenyltransferase, EC 2.5.1.3
   H(+) + 2-Methyl-4-amino-5-hydroxymethylpyrimidine diphosphate + 4-methyl-5-(2-phosphonatooxyethyl)thiazole(2-) <-> diphosphate(3-) + thiamine(1+) monophosphate(2-)  (intracellular)
   KEGG R03223

4. ATP:thiamin-phosphate phosphotransferase, EC 2.7.4.16
   ATP + thiamine(1+) monophosphate(2-) <-> ADP + Thiamine diphosphate  (intracellular)
   Genes: thiL or MetaCyc_GJAB_1944_MONOMER
   KEGG R00617

5. Thiamin diphosphate phosphohydrolase, EC 3.6.1.15
   H2O + Thiamine diphosphate <-> H(+) + thiamine(1+) monophosphate(2-) + phosphate  (intracellular)
   Genes: thiL
   KEGG R00615

6. ATP:4-methyl-5-(2-hydroxyethyl)-thiazole 2-phosphotransferase, EC 2.7.1.50
   H(+) + ADP + 4-methyl-5-(2-phosphonatooxyethyl)thiazole(2-) <-> ATP + 5-(2-hydroxyethyl)-4-methylthiazole  (intracellular)
   KEGG R04448

7. 2-(2-carboxy-4-methylthiazol-5-yl)ethyl phosphate isomerase, EC 5.3.99.10
   2-(2-carboxy-4-methylthiazol-5-yl)ethyl phosphate <-> (R,Z)- 2-(2-carboxy-4-methylthiazol-5(2H)-ylidene)ethyl phosphate  (intracellular)
   KEGG R09977

Genes: thiL, MetaCyc_GJAB_1944_MONOMER, sufS, HDEF_RS02640, dxs, MetaCyc_GJAB_1627_MONOMER

Subsystem: Thiamine metabolism